Organism: Antarctobacter heliothermus SMS3, genome GCF_002237555.1 (Alphaproteobacteria); 1 of 1 orthologous groups of one pathway present.

- Eda, 2-keto-3-deoxy-6-phosphogluconate aldolase (COG0800; EC 4.1.2.14): ANTHELSMS3_RS06055 (WP_094034099.1, 201 aa), ANTHELSMS3_RS17155 (WP_094035946.1, 214 aa)
  2-dehydro-3-deoxy-6-phospho-D-gluconate = D-glyceraldehyde 3-phosphate + pyruvate

Pathway or system: Entner-Doudoroff pathway.
